AGORA2 Eggerthella lenta A2: Terpenoid backbone biosynthesis
Organism: Eggerthella lenta A2
17 reactions and 22 genes.

reaction | equation | compartment | EC | gene rule | PMID
1-deoxy-D-xylulose 5-phosphate synthase | Glyceraldehyde 3-phosphate + proton + Pyruvate → Carbon dioxide + 1-deoxy-D-xylulose 5-phosphate | cytosol | 4.1.3.37 | Eggerthella_lenta_A2.CDS.2720 or Eggerthella_lenta_A2.CDS.2720_CDS | -
1-deoxy-D-xylulose reductoisomerase, reversible | 1-deoxy-D-xylulose 5-phosphate + proton + Nicotinamide adenine dinucleotide phosphate - reduced ⇌ 2-C-methyl-D-erythritol 4-phosphate + Nicotinamide adenine dinucleotide phosphate | cytosol | 1.1.1.267 | Eggerthella_lenta_A2.CDS.2645 or Eggerthella_lenta_A2.CDS.2645_CDS | -
2-C-methyl-D-erythritol 4-phosphate cytidylyltransferase | 2-C-methyl-D-erythritol 4-phosphate + CTP + proton → 4-(cytidine 5-diphospho)-2-C-methyl-D-erythritol + Diphosphate | cytosol | 2.7.7.60 | Eggerthella_lenta_A2.CDS.2316_CDS or Eggerthella_lenta_A2.CDS.1950 or Eggerthella_lenta_A2.CDS.1950_CDS or Eggerthella_lenta_A2.CDS.2316 | -
4-(cytidine 5-diphospho)-2-C-methyl-D-erythritol kinase | 4-(cytidine 5-diphospho)-2-C-methyl-D-erythritol + ATP → 2-phospho-4-(cytidine 5-diphospho)-2-C-methyl-D-erythritol + ADP + proton | cytosol | 2.7.1.148 | Eggerthella_lenta_A2.CDS.159_CDS or Eggerthella_lenta_A2.CDS.159 | -
2-C-methyl-D-erythritol 2,4-cyclodiphosphate synthase | 2-phospho-4-(cytidine 5-diphospho)-2-C-methyl-D-erythritol → 2-C-methyl-D-erythritol 2,4-cyclodiphosphate + CMP | cytosol | 4.6.1.12 | Eggerthella_lenta_A2.CDS.2314_CDS or Eggerthella_lenta_A2.CDS.2314 | -
2C-methyl-D-erythritol 2,4 cyclodiphosphate dehydratase | 2-C-methyl-D-erythritol 2,4-cyclodiphosphate + Nicotinamide adenine dinucleotide - reduced → 1-hydroxy-2-methyl-2-(E)-butenyl 4-diphosphate + Water + Nicotinamide adenine dinucleotide | cytosol | 1.17.7.1 | Eggerthella_lenta_A2.CDS.2641_CDS or Eggerthella_lenta_A2.CDS.2641 | -
1-hydroxy-2-methyl-2-(E)-butenyl 4-diphosphate reductase (dmpp) | 1-hydroxy-2-methyl-2-(E)-butenyl 4-diphosphate + proton + Nicotinamide adenine dinucleotide - reduced → Dimethylallyl diphosphate + Water + Nicotinamide adenine dinucleotide | cytosol | 1.17.1.2 | Eggerthella_lenta_A2.CDS.1259 or Eggerthella_lenta_A2.CDS.1259_CDS | -
4-hydroxy-3-methylbut-2-enyl diphosphate reductase (NADP), reversible | 1-hydroxy-2-methyl-2-(E)-butenyl 4-diphosphate + proton + Nicotinamide adenine dinucleotide phosphate - reduced ⇌ Dimethylallyl diphosphate + Water + Nicotinamide adenine dinucleotide phosphate | cytosol | 1.17.1.2 | Eggerthella_lenta_A2.CDS.1259_CDS or Eggerthella_lenta_A2.CDS.1259 | -
dimethylallyl-diphosphate:leachianone-G 2-dimethylallyltransferase | Dimethylallyl diphosphate + Leachianone G ⇌ Diphosphate + Sophoraflavanone G | cytosol | - | Eggerthella_lenta_A2.CDS.1505_CDS or Eggerthella_lenta_A2.CDS.1505 | -
dimethylallyl-diphosphate:naringenin 8-dimethylallyltransferase | Dimethylallyl diphosphate + Naringenin ⇌ Flavaprenin + Diphosphate | cytosol | - | Eggerthella_lenta_A2.CDS.1483_CDS or Eggerthella_lenta_A2.CDS.1483 | -
1-hydroxy-2-methyl-2-(E)-butenyl 4-diphosphate reductase (ipdp) | 1-hydroxy-2-methyl-2-(E)-butenyl 4-diphosphate + proton + Nicotinamide adenine dinucleotide - reduced → Water + Isopentenyl diphosphate + Nicotinamide adenine dinucleotide | cytosol | 1.17.1.2 | Eggerthella_lenta_A2.CDS.1259_CDS or Eggerthella_lenta_A2.CDS.1259 | -
geranylgeranyltranstransferase | 2-trans,6-trans,10-trans-geranylgeranyl diphosphate(3-) + Isopentenyl diphosphate → all-trans-Pentaprenyl diphosphate + Diphosphate | cytosol | 2.5.1.81 | Eggerthella_lenta_A2.CDS.820_CDS or Eggerthella_lenta_A2.CDS.820 | -
trans-pentaprenyltranstransferase | Isopentenyl diphosphate + all-trans-Pentaprenyl diphosphate → all-trans-Hexaprenyl diphosphate + Diphosphate | cytosol | 2.5.1.90 | Eggerthella_lenta_A2.CDS.820 or Eggerthella_lenta_A2.CDS.820_CDS | -
trans-hexaprenyltranstransferase | all-trans-Hexaprenyl diphosphate + Isopentenyl diphosphate → all-trans-Heptaprenyl diphosphate + Diphosphate | cytosol | 2.5.1.30 | unknown gene and (Eggerthella_lenta_A2.CDS.820_CDS or Eggerthella_lenta_A2.CDS.820) | -
all-trans-Heptaprenyltransferase | all-trans-Heptaprenyl diphosphate + Isopentenyl diphosphate → all-trans-Octaprenyl diphosphate + Diphosphate | cytosol | 2.5.1.90 | - | -
prenyl transferase | Farnesyl diphosphate + 4 Isopentenyl diphosphate → all-trans-Heptaprenyl diphosphate + 4 Diphosphate | cytosol | 2.5.1.30 | - | -
isopentenyl-diphosphateNAD(P)+ oxidoreductase | 1-hydroxy-2-methyl-2-(E)-butenyl 4-diphosphate + proton + Nicotinamide adenine dinucleotide phosphate - reduced → Water + Isopentenyl diphosphate + Nicotinamide adenine dinucleotide phosphate | cytosol | 1.17.1.2 | Eggerthella_lenta_A2.CDS.1259_CDS or Eggerthella_lenta_A2.CDS.1259 | -